Chlorophyll biosynthesis in Pan troglodytes

Class: Porphyrin-containing compound metabolism. Proteins placed by automatic annotation (unreviewed entries).

Other members. Genes: RFC2 (K7BG02)
